Organism: Daucus carota
Source: MapMan bin assignment (PLAZA 5.0)

Genes assigned to this bin (2):
- DCAR_003693
- DCAR_028937

MapMan bin: Amino acid metabolism > biosynthesis > aspartate family > aspartate-derived amino acids > methionine > salvage pathway > methylthioadenosine nucleosidase (MTN)
Identifier: 4.1.2.2.6.4.1
Parent bin: Amino acid metabolism > biosynthesis > aspartate family > aspartate-derived amino acids > methionine > salvage pathway
